Inositol phosphate metabolism - Hemitrygon akajei (red stingray)
KEGG pathway haka00562
Organism: Hemitrygon akajei (red stingray) (Eukaryotes > Animals > other Vertebrates > Cartilaginous fishes)
Derived from the reference map by orthology, which does not show that the pathway is active here.
Class: Metabolism > Carbohydrate metabolism

## Inositol phosphate metabolism, Ins(1,3,4,5)P4 => Ins(1,3,4)P3 => myo-inositol (module M00131, complete in this genome)
(1) 1D-myo-Inositol 1,3,4,5-tetrakisphosphate => 1D-myo-Inositol 1,3,4-trisphosphate. 1D-myo-Inositol 1,3,4,5-tetrakisphosphate + H2O <=> 1D-myo-Inositol 1,3,4-trisphosphate + Orthophosphate (R03430, EC 3.1.3.56). Catalysed by inositol polyphosphate 5-phosphatase INPP5A: inpp5a (140715399), 140735688; inositol polyphosphate 5-phosphatase INPP5J/K: inpp5jb (140738466).
(2) 1D-myo-Inositol 1,3,4-trisphosphate => D-myo-Inositol 3,4-bisphosphate. 1D-myo-Inositol 1,3,4-trisphosphate + H2O <=> D-myo-Inositol 3,4-bisphosphate + Orthophosphate (R03427, EC 3.1.3.57). Catalysed by inositol polyphosphate 1-phosphatase: 140728368, inpp1 (140741298).
(3) D-myo-Inositol 3,4-bisphosphate => 1D-myo-Inositol 3-phosphate. D-myo-Inositol 3,4-bisphosphate + H2O <=> 1D-myo-Inositol 3-phosphate + Orthophosphate (R04372, EC 3.1.3.66). Catalysed by inositol polyphosphate-4-phosphatase: inpp4b (140726412), 140726984.
(4) 1D-myo-Inositol 3-phosphate => myo-Inositol. 1D-myo-Inositol 3-phosphate + H2O <=> myo-Inositol + Orthophosphate (R01187, EC 3.1.3.25). Catalysed by myo-inositol-1(or 4)-monophosphatase: impa1 (140726936), impa2 (140728378).

## Inositol phosphate metabolism, Ins(1,3,4)P3 => phytate (module M00132, complete in this genome)
(1) 1D-myo-Inositol 1,3,4-trisphosphate => 1D-myo-Inositol 1,3,4,6-tetrakisphosphate. ATP + 1D-myo-Inositol 1,3,4-trisphosphate <=> ADP + 1D-myo-Inositol 1,3,4,6-tetrakisphosphate (R03429, EC 2.7.1.159). Catalysed by inositol-1,3,4-trisphosphate 5/6-kinase / inositol-tetrakisphosphate 1-kinase: itpk1a (140724702), 140737390.
(2) 1D-myo-Inositol 1,3,4,6-tetrakisphosphate => 1D-myo-Inositol 1,3,4,5,6-pentakisphosphate. ATP + 1D-myo-Inositol 1,3,4,6-tetrakisphosphate <=> ADP + 1D-myo-Inositol 1,3,4,5,6-pentakisphosphate (R03478, EC 2.7.1.140). Catalysed by inositol-polyphosphate multikinase: ipmkb (140715304).
(3) 1D-myo-Inositol 1,3,4,5,6-pentakisphosphate => Phytic acid. Phytic acid + ADP <=> 1D-myo-Inositol 1,3,4,5,6-pentakisphosphate + ATP (R05202, EC 2.7.1.158). Catalysed by inositol-pentakisphosphate 2-kinase: ippk (140742011).

## Inositol phosphate metabolism, PI=> PIP2 => Ins(1,4,5)P3 => Ins(1,3,4,5)P4 (module M00130, partly present)
(1) 1-Phosphatidyl-D-myo-inositol => 1-Phosphatidyl-1D-myo-inositol 4-phosphate. ATP + 1-Phosphatidyl-D-myo-inositol <=> ADP + 1-Phosphatidyl-1D-myo-inositol 4-phosphate (R03361, EC 2.7.1.67). Catalysed by phosphatidylinositol 4-kinase A: pi4kab (140730879); phosphatidylinositol 4-kinase type 2: pi4k2a (140715174), 140737982.
(2) 1-Phosphatidyl-1D-myo-inositol 4-phosphate => 1-Phosphatidyl-D-myo-inositol 4,5-bisphosphate. ATP + 1-Phosphatidyl-1D-myo-inositol 4-phosphate <=> ADP + 1-Phosphatidyl-D-myo-inositol 4,5-bisphosphate (R03469, EC 2.7.1.68). Catalysed by 1-phosphatidylinositol-4-phosphate 5-kinase: pip5k1ba (140729102), 140735882, 140739968; phosphatidylinositol-4-phosphate 5-kinase-like protein 1: pip5kl1 (140731119).
(3) 1-Phosphatidyl-D-myo-inositol 4,5-bisphosphate => D-myo-Inositol 1,4,5-trisphosphate. 1-Phosphatidyl-D-myo-inositol 4,5-bisphosphate + H2O <=> D-myo-Inositol 1,4,5-trisphosphate + 1,2-Diacyl-sn-glycerol (R03435, EC 3.1.4.11). Catalysed by phosphatidylinositol phospholipase C, gamma-1: 140729142, plcg1 (140736167); phosphatidylinositol phospholipase C, delta: plcd4b (140728081), plcd1a (140732422), 140741074, 140741096; phosphatidylinositol phospholipase C, beta: 140717682, 140725227, plcb4a (140730614), plcb1 (140730616); phosphatidylinositol phospholipase C, gamma-2: plcg2 (140740793); phosphatidylinositol phospholipase C, epsilon: plce1 (140715367); phosphatidylinositol phospholipase C, eta: plch2a (140718403), plch1 (140725519).
(4) D-myo-Inositol 1,4,5-trisphosphate => 1D-myo-Inositol 1,3,4,5-tetrakisphosphate. Reaction R03433. No gene is listed for this step.

## Further reactions
1-Phosphatidyl-D-myo-inositol => Inositol 1-phosphate. 1-Phosphatidyl-D-myo-inositol + H2O <=> Inositol 1-phosphate + 1,2-Diacyl-sn-glycerol (R03332, EC 3.1.4.11). Catalysed by phosphatidylinositol phospholipase C, gamma-1: 140729142, plcg1; phosphatidylinositol phospholipase C, delta: plcd4b, plcd1a, 140741074, 140741096; phosphatidylinositol phospholipase C, beta: 140717682, 140725227, plcb4a, plcb1; phosphatidylinositol phospholipase C, gamma-2: plcg2; phosphatidylinositol phospholipase C, epsilon: plce1; phosphatidylinositol phospholipase C, eta: plch2a, plch1.
Inositol 1-phosphate => myo-Inositol. Inositol 1-phosphate + H2O <=> myo-Inositol + Orthophosphate (R01185, EC 3.1.3.25). Catalysed by myo-inositol-1(or 4)-monophosphatase: impa1, impa2.
3-Oxopropanoate => Acetyl-CoA. 3-Oxopropanoate + CoA + NAD+ <=> Acetyl-CoA + CO2 + NADH + H+ (R00705, EC 1.2.1.18, 1.2.1.27). Catalysed by malonate-semialdehyde dehydrogenase (acetylating) / methylmalonate-semialdehyde dehydrogenase: aldh6a1 (140724746).
3-Oxopropanoate => Acetyl-CoA. 3-Oxopropanoate + CoA + NADP+ <=> Acetyl-CoA + CO2 + NADPH + H+ (R00706, EC 1.2.1.18). Catalysed by malonate-semialdehyde dehydrogenase (acetylating) / methylmalonate-semialdehyde dehydrogenase: aldh6a1.
Glycerone phosphate => D-Glyceraldehyde 3-phosphate. D-Glyceraldehyde 3-phosphate <=> Glycerone phosphate (R01015, EC 5.3.1.1). Catalysed by triosephosphate isomerase (TIM): 140722835.
myo-Inositol => D-Glucuronate. myo-Inositol + Oxygen <=> D-Glucuronate + H2O (R01184, EC 1.13.99.1). Catalysed by inositol oxygenase: miox (140738822).
myo-Inositol => 1-Phosphatidyl-D-myo-inositol. CDP-diacylglycerol + myo-Inositol <=> CMP + 1-Phosphatidyl-D-myo-inositol (R01802, EC 2.7.8.11). Catalysed by CDP-diacylglycerol--inositol 3-phosphatidyltransferase: cdipt (140719440).
1-Phosphatidyl-D-myo-inositol => 1-Phosphatidyl-1D-myo-inositol 3-phosphate. ATP + 1-Phosphatidyl-D-myo-inositol <=> ADP + 1-Phosphatidyl-1D-myo-inositol 3-phosphate (R03362, EC 2.7.1.137, 2.7.1.154). Catalysed by phosphatidylinositol 3-kinase: pik3c3 (140737729); phosphatidylinositol-4-phosphate 3-kinase: pik3c2b (140717260), pik3c2a (140729546), 140738611.
1-Phosphatidyl-1D-myo-inositol 3-phosphate => 1-Phosphatidyl-D-myo-inositol. 1-Phosphatidyl-1D-myo-inositol 3-phosphate + H2O <=> 1-Phosphatidyl-D-myo-inositol + Orthophosphate (R03363, EC 3.1.3.64, 3.1.3.67). Catalysed by myotubularin: 140734181; phosphatidylinositol-3,4,5-trisphosphate 3-phosphatase and dual-specificity protein phosphatase PTEN: 140715319.
Phosphatidylinositol-3,4,5-trisphosphate => 1-Phosphatidyl-D-myo-inositol 4,5-bisphosphate. Phosphatidylinositol-3,4,5-trisphosphate + H2O <=> 1-Phosphatidyl-D-myo-inositol 4,5-bisphosphate + Orthophosphate (R04513, EC 3.1.3.67). Catalysed by phosphatidylinositol-3,4,5-trisphosphate 3-phosphatase and dual-specificity protein phosphatase PTEN: 140715319.
1-Phosphatidyl-D-myo-inositol 4,5-bisphosphate => 1-Phosphatidyl-1D-myo-inositol 4-phosphate. 1-Phosphatidyl-D-myo-inositol 4,5-bisphosphate + H2O <=> 1-Phosphatidyl-1D-myo-inositol 4-phosphate + Orthophosphate (R04404, EC 3.1.3.36). Catalysed by inositol polyphosphate 5-phosphatase INPP5B/F: inpp5b (140719617), ocrl (140734373); inositol polyphosphate 5-phosphatase INPP5E: inpp5e (140731071); synaptojanin: synj1 (140727571), 140730541.
1-Phosphatidyl-1D-myo-inositol 4-phosphate => 1-Phosphatidyl-1D-myo-inositol 3,4-bisphosphate. ATP + 1-Phosphatidyl-1D-myo-inositol 4-phosphate <=> ADP + 1-Phosphatidyl-1D-myo-inositol 3,4-bisphosphate (R05795, EC 2.7.1.154). Catalysed by phosphatidylinositol-4-phosphate 3-kinase: pik3c2b, pik3c2a, 140738611.
1-Phosphatidyl-1D-myo-inositol 3,4-bisphosphate => 1-Phosphatidyl-1D-myo-inositol 3-phosphate. 1-Phosphatidyl-1D-myo-inositol 3,4-bisphosphate + H2O <=> 1-Phosphatidyl-1D-myo-inositol 3-phosphate + Orthophosphate (R07299, EC 3.1.3.66). Catalysed by inositol polyphosphate-4-phosphatase: inpp4b, 140726984.
1-Phosphatidyl-1D-myo-inositol 3-phosphate => 1-Phosphatidyl-1D-myo-inositol 3,5-bisphosphate. ATP + 1-Phosphatidyl-1D-myo-inositol 3-phosphate <=> ADP + 1-Phosphatidyl-1D-myo-inositol 3,5-bisphosphate (R05802, EC 2.7.1.150). Catalysed by 1-phosphatidylinositol-3-phosphate 5-kinase: pikfyve (140728298).
1-Phosphatidyl-1D-myo-inositol 3,5-bisphosphate => 1-Phosphatidyl-1D-myo-inositol 5-phosphate. 1-Phosphatidyl-1D-myo-inositol 3,5-bisphosphate + H2O <=> 1-Phosphatidyl-1D-myo-inositol 5-phosphate + Orthophosphate (R10928, EC 3.1.3.95). Catalysed by myotubularin: 140734181; myotubularin-related protein 1/2: mtmr2 (140726648), 140734179; myotubularin-related protein 3/4: mtmr4 (140731797), mtmr3 (140738317); myotubularin-related protein 6/7/8: mtmr6 (140726848), mtmr8 (140734286), mtmr7b (140737857); myotubularin-related protein 14: mtmr14 (140742065).
1-Phosphatidyl-1D-myo-inositol 5-phosphate => 1-Phosphatidyl-D-myo-inositol 4,5-bisphosphate. ATP + 1-Phosphatidyl-1D-myo-inositol 5-phosphate <=> ADP + 1-Phosphatidyl-D-myo-inositol 4,5-bisphosphate (R05803, EC 2.7.1.149). Catalysed by 1-phosphatidylinositol-5-phosphate 4-kinase: pip4k2aa (140732267), 140741258, 140741495.
1-Phosphatidyl-D-myo-inositol 4,5-bisphosphate => Phosphatidylinositol-3,4,5-trisphosphate. ATP + 1-Phosphatidyl-D-myo-inositol 4,5-bisphosphate <=> ADP + Phosphatidylinositol-3,4,5-trisphosphate (R04545, EC 2.7.1.153). Catalysed by phosphatidylinositol-4,5-bisphosphate 3-kinase catalytic subunit alpha/beta/delta: pik3cd (140718455), pik3cb (140725452), 140729246; phosphatidylinositol-4,5-bisphosphate 3-kinase catalytic subunit gamma: pik3cg (140714960).
Phosphatidylinositol-3,4,5-trisphosphate => 1-Phosphatidyl-1D-myo-inositol 3,4-bisphosphate. Phosphatidylinositol-3,4,5-trisphosphate + H2O <=> 1-Phosphatidyl-1D-myo-inositol 3,4-bisphosphate + Orthophosphate (R09827, EC 3.1.3.36, 3.1.3.86). Catalysed by inositol polyphosphate 5-phosphatase INPP5B/F: inpp5b, ocrl; phosphatidylinositol-3,4,5-trisphosphate 5-phosphatase 1: inpp5d (140725373); phosphatidylinositol-3,4,5-trisphosphate 5-phosphatase 2: inppl1a (140727093), 140734215; inositol polyphosphate 5-phosphatase INPP5E: inpp5e; synaptojanin: synj1, 140730541.
1-Phosphatidyl-1D-myo-inositol 3,5-bisphosphate => 1-Phosphatidyl-1D-myo-inositol 3-phosphate. 1-Phosphatidyl-1D-myo-inositol 3,5-bisphosphate + H2O <=> 1-Phosphatidyl-1D-myo-inositol 3-phosphate + Orthophosphate (R12124, EC 3.1.3.-). Catalysed by phosphatidylinositol 3,5-bisphosphate 5-phosphatase: fig4a (140733076).
1-Phosphatidyl-1D-myo-inositol 4-phosphate => 1-Phosphatidyl-D-myo-inositol. 1-Phosphatidyl-1D-myo-inositol 4-phosphate + H2O <=> 1-Phosphatidyl-D-myo-inositol + Orthophosphate (R11680, EC 3.1.3.-). Catalysed by phosphatidylinositol 4-phosphatase: sacm1lb (140713790); phosphatidylinositol 4-phosphatase: inpp5f (140715464), 140734991.
D-myo-Inositol 1,4,5-trisphosphate => 1D-myo-Inositol 1,4-bisphosphate. D-myo-Inositol 1,4,5-trisphosphate + H2O <=> 1D-myo-Inositol 1,4-bisphosphate + Orthophosphate (R03394, EC 3.1.3.56). Catalysed by inositol polyphosphate 5-phosphatase INPP5A: inpp5a, 140735688; inositol polyphosphate 5-phosphatase INPP5J/K: inpp5jb.
1D-myo-Inositol 1,4-bisphosphate => myo-Inositol 4-phosphate. 1D-myo-Inositol 1,4-bisphosphate + H2O <=> myo-Inositol 4-phosphate + Orthophosphate (R03393, EC 3.1.3.57). Catalysed by inositol polyphosphate 1-phosphatase: 140728368, inpp1.
myo-Inositol 4-phosphate => myo-Inositol. myo-Inositol 4-phosphate + H2O <=> myo-Inositol + Orthophosphate (R01186, EC 3.1.3.25). Catalysed by myo-inositol-1(or 4)-monophosphatase: impa1, impa2.
D-myo-Inositol 1,4,5-trisphosphate => 1D-myo-Inositol 1,4,5,6-tetrakisphosphate. ATP + D-myo-Inositol 1,4,5-trisphosphate <=> ADP + 1D-myo-Inositol 1,4,5,6-tetrakisphosphate (R05800, EC 2.7.1.151). Catalysed by inositol-polyphosphate multikinase: ipmkb.
1D-myo-Inositol 1,4,5,6-tetrakisphosphate => 1D-myo-Inositol 1,3,4,5,6-pentakisphosphate. ATP + 1D-myo-Inositol 1,4,5,6-tetrakisphosphate <=> ADP + 1D-myo-Inositol 1,3,4,5,6-pentakisphosphate (R05801, EC 2.7.1.151). Catalysed by inositol-polyphosphate multikinase: ipmkb.
1D-myo-Inositol 1,3,4,5-tetrakisphosphate => D-myo-Inositol 1,4,5-trisphosphate. 1D-myo-Inositol 1,3,4,5-tetrakisphosphate + H2O <=> D-myo-Inositol 1,4,5-trisphosphate + Orthophosphate (R03434, EC 3.1.3.62). Catalysed by multiple inositol-polyphosphate phosphatase / 2,3-bisphosphoglycerate 3-phosphatase: 140715317.
1D-myo-Inositol 1,3,4-trisphosphate => 1D-myo-Inositol 1,3,4,5-tetrakisphosphate. ATP + 1D-myo-Inositol 1,3,4-trisphosphate <=> ADP + 1D-myo-Inositol 1,3,4,5-tetrakisphosphate (R03428, EC 2.7.1.159). Catalysed by inositol-1,3,4-trisphosphate 5/6-kinase / inositol-tetrakisphosphate 1-kinase: itpk1a, 140737390.
Phytic acid => 1-Diphosinositol pentakisphosphate. ATP + Phytic acid <=> ADP + 1-Diphosinositol pentakisphosphate (R05799, EC 2.7.4.24). Catalysed by inositol-hexakisphosphate/diphosphoinositol-pentakisphosphate 1-kinase: ppip5k1a (140714082), ppip5k2 (140739546).
1-Diphosinositol pentakisphosphate => 1D-myo-Inositol 1,5-bis(diphosphate) 2,3,4,6-tetrakisphosphate. ATP + 1-Diphosinositol pentakisphosphate <=> ADP + 1D-myo-Inositol 1,5-bis(diphosphate) 2,3,4,6-tetrakisphosphate (R10548, EC 2.7.4.21). Catalysed by inositol-hexakisphosphate 5-kinase: ip6k2b (140741728), ip6k1 (140741959).
Phytic acid => 5-PP-InsP5. ATP + Phytic acid <=> ADP + 5-PP-InsP5 (R09087, EC 2.7.4.21). Catalysed by inositol-hexakisphosphate 5-kinase: ip6k2b, ip6k1.
5-PP-InsP5 => 1D-myo-Inositol 1,5-bis(diphosphate) 2,3,4,6-tetrakisphosphate. ATP + 5-PP-InsP5 <=> ADP + 1D-myo-Inositol 1,5-bis(diphosphate) 2,3,4,6-tetrakisphosphate (R08964, EC 2.7.4.24). Catalysed by inositol-hexakisphosphate/diphosphoinositol-pentakisphosphate 1-kinase: ppip5k1a, ppip5k2.
D-myo-Inositol 1,3-bisphosphate => Inositol 1-phosphate. D-myo-Inositol 1,3-bisphosphate + H2O <=> Inositol 1-phosphate + Orthophosphate (R03330, EC 3.1.3.64). Catalysed by myotubularin: 140734181.
1D-myo-Inositol 3,4,5,6-tetrakisphosphate <=> 1D-myo-Inositol 1,3,4,5,6-pentakisphosphate. ATP + 1D-myo-Inositol 3,4,5,6-tetrakisphosphate <=> ADP + 1D-myo-Inositol 1,3,4,5,6-pentakisphosphate (R03479, EC 2.7.1.134). Catalysed by inositol-1,3,4-trisphosphate 5/6-kinase / inositol-tetrakisphosphate 1-kinase: itpk1a, 140737390.
D-Glucose 6-phosphate <=> 1D-myo-Inositol 3-phosphate (R07324, EC 5.5.1.4). Catalysed by myo-inositol-1-phosphate synthase: 140739877.

## Modules complete in this genome
Inositol phosphate metabolism, Ins(1,3,4,5)P4 => Ins(1,3,4)P3 => myo-inositol (M00131)
Inositol phosphate metabolism, Ins(1,3,4)P3 => phytate (M00132)
